# Various types of N-glycan biosynthesis - Eulemur rufifrons (Bennett's brown lemur)
KEGG pathway eruf00513
Organism: Eulemur rufifrons (Bennett's brown lemur) (Eukaryotes > Animals > Mammals > Primates)
The steps and any description are KEGG's general ones. This genome's genes are matched to them by orthology.
Only part of this genome's gene assignments is listed here.
Class: Metabolism > Glycan biosynthesis and metabolism

Reactions
* (Glc)3 (GlcNAc)2 (Man)9 (PP-Dol)1 + Protein asparagine => Dolichyl diphosphate + (Glc)3 (GlcNAc)2 (Man)9 (Asn)1. Protein asparagine + G00008 <=> Dolichyl diphosphate + G00009 (R05976, EC 2.4.99.18). Catalysed by dolichyl-diphosphooligosaccharide---protein glycosyltransferase subunit 4: OST4 (138399630); dolichyl-diphosphooligosaccharide---protein glycosyltransferase: STT3A (138385078), STT3B (138388074); dolichyl-diphosphooligosaccharide---protein glycosyltransferase subunit 1 (ribophorin I): RPN1 (138402036); dolichyl-diphosphooligosaccharide---protein glycosyltransferase subunit 2 (ribophorin II): RPN2 (138401026); dolichyl-diphosphooligosaccharide---protein glycosyltransferase subunit DAD1/OST2: DAD1 (138393843); dolichyl-diphosphooligosaccharide---protein glycosyltransferase subunit DDOST/WBP1: DDOST (138389209); dolichyl-diphosphooligosaccharide---protein glycosyltransferase subunit MAGT1/TUSC3: MAGT1 (138379083), TUSC3 (138393754); oligosaccharyltransferase complex subunit OSTC: OSTC (138375475); transmembrane protein 258: 138378026, TMEM258 (138384572); dolichyl-diphosphooligosaccharide--protein glycosyltransferase subunit KCP2: KRTCAP2 (138389936).
* (GlcNAc)2 (Man)9 (Asn)1 => (GlcNAc)2 (Man)8 (Asn)1. H2O + G00011 <=> D-Mannose + G10694 (R06722, EC 3.2.1.209). Catalysed by endoplasmic reticulum Man9GlcNAc2 1,2-alpha-mannosidase: MAN1B1 (138388582).
* (GlcNAc)2 (Man)8 (Asn)1 => (GlcNAc)2 (Man)5 (Asn)1. G10694 + 3 H2O <=> G00012 + 3 D-Mannose (R12479, EC 3.2.1.113). Catalysed by mannosyl-oligosaccharide alpha-1,2-mannosidase: MAN1C1 (138390529), MAN1A2 (138390877), MAN1A1 (138395182).
* (GlcNAc)2 (Man)5 (Asn)1 => (GlcNAc)3 (Man)5 (Asn)1. UDP-N-acetyl-D-glucosamine + G00012 <=> UDP + G00013 (R05983, EC 2.4.1.101). Catalysed by alpha-1,3-mannosyl-glycoprotein beta-1,2-N-acetylglucosaminyltransferase: MGAT1 (138388315).
* (GlcNAc)3 (Man)5 (Asn)1 => (GlcNAc)3 (Man)3 (Asn)1. G00013 + 2 H2O <=> G00014 + 2 alpha-D-Mannose (R05984, EC 3.2.1.114). Catalysed by alpha-mannosidase II: MAN2A2 (138381935), MAN2A1 (138398384).
* (GlcNAc)3 (Man)3 (Asn)1 => (GlcNAc)4 (Man)3 (Asn)1. UDP-N-acetyl-D-glucosamine + G00014 <=> UDP + G00015 (R05985, EC 2.4.1.143). Catalysed by alpha-1,6-mannosyl-glycoprotein beta-1,2-N-acetylglucosaminyltransferase: MGAT2 (138379527).
* (GlcNAc)4 (Man)3 (Asn)1 => Core fucose. GDP-L-fucose + G00015 <=> GDP + Core fucose (R05988, EC 2.4.1.68). Catalysed by glycoprotein 6-alpha-L-fucosyltransferase: FUT8 (138380686).
* Core fucose => (Gal)2 (GlcNAc)4 (LFuc)1 (Man)3 (Asn)1. 2 UDP-D-galactose + Core fucose <=> 2 UDP + G00017 (R05989, EC 2.4.1.38). Catalysed by beta-1,4-galactosyltransferase 1: B4GALT1 (138388389); beta-1,4-galactosyltransferase 2: B4GALT2 (138389470); beta-1,4-galactosyltransferase 3: B4GALT3 (138390750).
* (GlcNAc)3 (Man)3 (Asn)1 => (GlcNAc)3 (LFuc)1 (Man)3 (Asn)1. GDP-L-fucose + G00014 <=> GDP + G10770 (R09319, EC 2.4.1.68). Catalysed by glycoprotein 6-alpha-L-fucosyltransferase: FUT8.
* (Gal)1 (GlcNAc)3 (LFuc)1 (Man)3 (Asn)1 => (Gal)1 (GlcNAc)2 (LFuc)1 (Man)3 (Asn)1. G13057 + H2O <=> N-Acetyl-D-glucosamine + G13058 (R09323, EC 3.2.1.52). Catalysed by hexosaminidase: HEXD (138392297).
* UDP-N-acetyl-D-glucosamine + N-Acetyl-D-glucosaminyldiphosphodolichol <=> UDP + N,N'-Chitobiosyldiphosphodolichol (R05970, EC 2.4.1.141). Catalysed by beta-1,4-N-acetylglucosaminyltransferase: ALG13 (138377798); beta-1,4-N-acetylglucosaminyltransferase: ALG14 (138389709).
* GDP-D-mannose + N,N'-Chitobiosyldiphosphodolichol <=> GDP + G00003 (R05972, EC 2.4.1.142). Catalysed by beta-1,4-mannosyltransferase: ALG1 (138394323).
* GDP-D-mannose + G00003 <=> GDP + G00004 (R05973, EC 2.4.1.132). Catalysed by alpha-1,3/alpha-1,6-mannosyltransferase: ALG2 (138387433).
* UDP-N-acetyl-D-glucosamine + G00015 <=> UDP + G00020 (R05987, EC 2.4.1.145). Catalysed by alpha-1,3-mannosylglycoprotein beta-1,4-N-acetylglucosaminyltransferase A/B: MGAT4B (138383506), MGAT4D (138398774), MGAT4A (138399719).
* G00005 + GDP-D-mannose <=> G10526 + GDP (R06127, EC 2.4.1.131). Catalysed by alpha-1,2-mannosyltransferase: ALG11 (138382704).
* G10526 + GDP-D-mannose <=> G00006 + GDP (R06128, EC 2.4.1.131). Catalysed by alpha-1,2-mannosyltransferase: ALG11.
* GDP-D-mannose + G00004 <=> GDP + G00005 (R06238, EC 2.4.1.257). Catalysed by alpha-1,3/alpha-1,6-mannosyltransferase: ALG2.
* Dolichyl phosphate D-mannose + G00006 <=> Dolichyl phosphate + G10595 (R06258, EC 2.4.1.258). Catalysed by alpha-1,3-mannosyltransferase: ALG3 (138386435).
* Dolichyl phosphate D-mannose + G10596 <=> Dolichyl phosphate + G10597 (R06260, EC 2.4.1.260). Catalysed by alpha-1,6-mannosyltransferase: ALG12 (138396534).
* Dolichyl phosphate D-mannose + G10597 <=> Dolichyl phosphate + G00007 (R06261, EC 2.4.1.261). Catalysed by alpha-1,2-mannosyltransferase: ALG9 (138385137).

Interactions and regulation (reference wiring, genes placed by orthology)
* MAN1B1 is linked to MAN1C1/MAN1A2/MAN1A1 (relation type not given).
* MAN1C1/MAN1A2/MAN1A1 is linked to MGAT1 (relation type not given).
* MGAT1 is linked to MAN2A2/MAN2A1 (relation type not given).
* MAN2A2/MAN2A1 is linked to MGAT2 (relation type not given).

Other genes on the map
* ST3GAL3 (138390598): N-acetyllactosaminide alpha-2,3-sialyltransferase (sialyltransferase 6) [K00781; EC 2.4.3.6]
* B4GALNT4 (138385462): beta-1,4-N-acetylgalactosaminyltransferase 4 [K09657; EC 2.4.1.244]
* CHST8 (138374864): carbohydrate 4-sulfotransferase 8 [K09672; EC 2.8.2.-]
* CHST9 (138383348): carbohydrate 4-sulfotransferase 9 [K09673; EC 2.8.2.-]
* 138375712: alpha-1,3-mannosylglycoprotein beta-1,4-N-acetylglucosaminyltransferase C [K13748; EC 2.4.1.201, 2.4.1.145]
* MGAT4C (138397152): alpha-1,3-mannosylglycoprotein beta-1,4-N-acetylglucosaminyltransferase C [K13748; EC 2.4.1.201, 2.4.1.145]

Modules complete in this genome
* N-glycosylation by oligosaccharyltransferase (M00072)
